(S)-allantoin degradation in Vibrio celticus

Class: Nitrogen metabolism. Proteins placed by automatic annotation (unreviewed entries).

Sub-pathway: (S)-ureidoglycolate from allantoate (aminidohydrolase route)
Step 1 of 1: allantoicase (EC 3.5.3.4). Genes: alc (VCE7224_01887, A0A1C3JDE6)
  allantoate + H2O = (S)-ureidoglycolate + urea [RHEA:11016]

Not placed at a step:
Member: ureidoglycolate lyase (EC 4.3.2.3). Genes: allA (VCE7224_01886, A0A1C3JDE5)
  (S)-ureidoglycolate = urea + glyoxylate [RHEA:11304]
